# Motor proteins - Rhopilema esculentum
KEGG pathway res04814
Organism: Rhopilema esculentum (Eukaryotes > Animals > other Eumetazoa > Cnidarians)
Genes are placed on KEGG's reference pathway by orthology. The organism may not use every step.
Only part of this genome's gene assignments is listed here.
Class: Cellular Processes > Cell motility

[Genes]
135696092: dynactin subunit 1-like [K04648]
135691582: actin, cytoplasmic [K05692]
135691782: actin, non-muscle 6.2 [K05692]
135692991: actin, cytoplasmic [K05692]
135682907: tubulin alpha-1 chain-like isoform X1 [K07374]
135686690: tubulin alpha chain-like [K07374]
135690008: tubulin alpha-1 chain-like [K07374]
135690017: tubulin alpha-1 chain isoform X1 [K07374]
135690018: tubulin alpha-1A chain [K07374]
135690724: tubulin beta-4B chain-like [K07375]
135690918: tubulin beta chain-like [K07375]
135691159: tubulin beta-4B chain [K07375]
135691161: tubulin beta chain isoform X1 [K07375]
135681196: LOW QUALITY PROTEIN: myosin-IIIb-like [K08834; EC 2.7.11.1]
135690105: myosin-IIIb-like [K08834; EC 2.7.11.1]
135683162: tropomyosin-2-like [K09290]
135691864: myosin heavy chain 9/10/11/14 [K10352]
135682229: unconventional myosin-Ia-like [K10356]
135682258: unconventional myosin-Id-like [K10356]
135687162: unconventional myosin-Ie-like [K10356]
135689252: unconventional myosin-Va-like [K10357]
135685727: unconventional myosin-VI-like [K10358]
135684525: myosin-VIIa-like [K10359]
135685810: unconventional myosin-IXAa-like isoform X1 [K10360]
135683908: unconventional myosin-XVIIIa-like isoform X1 [K10362]
135692633: F-actin-capping protein subunit alpha-2-like [K10364]
135687993: F-actin-capping protein subunit beta isoforms 1 and 2-like [K10365]
135687605: tropomyosin 1 [K10373]
135682165: tubulin gamma-1 chain [K10389]
135693823: tubulin delta chain-like [K10390]
135694206: tubulin delta chain-like [K10390]
135689615: tubulin epsilon chain-like isoform X1 [K10391]
135694910: kinesin-like protein KIF2A [K10393]
135686834: kinesin family member 3A [K10394]
135682210: kinesin heavy chain-like isoform X1 [K10396; EC 5.6.1.3]
135696266: kinesin-like protein KIF11 [K10398]
135683582: kinesin family member 12 [K10399]
135690719: kinesin family member 15 [K10400]
135695597: kinesin family member 18A [K10401]
135685424: kinesin-like protein KIF20B [K10402]
135685426: kinesin-like protein KIF20A [K10402]
135683664: kinesin family member 22 [K10403]
135691260: kinesin family member C2/C3 [K10406]
135690392: kinesin light chain [K10407]
135687665: dynein axonemal intermediate chain 1 [K10409]
135690224: dynein axonemal light chain 1 [K10411]
135691938: dynein axonemal light chain 4 [K10412]
135694747: cytoplasmic dynein 1 heavy chain 1-like [K10413]
135686687: cytoplasmic dynein 2 heavy chain 1-like [K10414]
135681987: cytoplasmic dynein 1 intermediate chain 2-like [K10415]
135690501: cytoplasmic dynein 1 light intermediate chain 1-like [K10416]
135694526: cytoplasmic dynein 2 light intermediate chain 1-like [K10417]
135681254: dynein light chain roadblock-type 1-like [K10419]
135681674: dynein light chain roadblock-type 1-like [K10419]
135681683: dynein light chain roadblock-type 2-like [K10419]
135691183: dynein light chain roadblock-type 2 [K10419]
135692871: dynein light chain roadblock-type 1-like [K10419]
135685700: dynein light chain Tctex-type 1/3 [K10420]
135694178: dynactin subunit 3-like [K10425]
135689379: dynactin subunit 4-like [K10426]
135691676: dynactin subunit 5-like [K10427]
135690734: dynactin subunit 6-like [K10428]
135691928: dynein axonemal intermediate chain 2 [K11143]
135693789: troponin C-like [K12042]
135681945: myosin X [K12559]
135696348: myosin light chain 4 [K12750]
135681728: myosin regulatory light chain 9 [K12755]
135695407: myosin regulatory light chain 12 [K12757]
135694513: protein Hook homolog 3-like [K16536]
135696510: alpha-centractin [K16575]
135693368: actin-related protein 10-like [K16576]
135683302: BICD family-like cargo adapter 1 isoform X1 [K16756]
135690299: kinesin-like protein KIF23 isoform X1 [K17387]
135691812: myosin heavy chain 6/7 [K17751]
135689658: kinesin family member 13 [K17914]
135693960: kinesin family member 14 [K17915]
135684618: kinesin-like protein KIF16B [K17916]
135685217: kinesin family member 25 [K18627]
135696656: kinesin family member 3B [K20196]
135696776: kinesin-like protein KIF21A isoform X1 [K24185]
135681039: kinesin family member 27 [K24186]
135694477: dynein axonemal intermediate chain 3 [K24722]
135694925: dynein axonemal intermediate chain 4 [K24723]
135693702: kinesin-associated protein 3 [K25388]
135694849: dynein light chain Tctex-type 4 [K25420]
135691910: kinesin family member 19 [K26157]
